L-phenylalanine degradation in Pedococcus cremeus

Class: Amino-acid degradation. Proteins placed by automatic annotation (unreviewed entries).

Other members. Genes: SAMN05216199_0639 (A0A1H9QJA1), SAMN05216199_1950 (A0A1H9UK72)
